Propanoate degradation in Streptomyces alkaliterrae

Class: Organic acid metabolism. Proteins placed by automatic annotation (unreviewed entries).

Member: aconitate hydratase (EC 4.2.1.3). Genes: acnA (FNX44_005485, A0A5P0YLZ7)
  citrate = D-threo-isocitrate [RHEA:10336]
Member: 3-isopropylmalate dehydratase (EC 4.2.1.33). Genes: leuC (FNX44_007050, A0A5P0YMX1)
  (2R,3S)-3-isopropylmalate = (2S)-2-isopropylmalate [RHEA:32287]
